2-deoxy-D-ribose 1-phosphate degradation in Thermococcus indicus

Class: Carbohydrate degradation. Proteins placed by automatic annotation (unreviewed entries).

Sub-pathway: D-glyceraldehyde 3-phosphate and acetaldehyde from 2-deoxy-alpha-D-ribose 1-phosphate
Step 2 of 2: deoxyribose-phosphate aldolase (EC 4.1.2.4). Genes: deoC (FH039_00480, A0A4Y5SPY4)
  2-deoxy-D-ribose 5-phosphate = D-glyceraldehyde 3-phosphate + acetaldehyde [RHEA:12821]
